Photosynthesis > photophosphorylation > chlororespiration
Oryza sativa ssp. japonica, MapMan bin assignment (PLAZA 5.0)

Identifier: 1.1.8
Parent bin: Photosynthesis > photophosphorylation
Child terms with annotated genes: Photosynthesis > photophosphorylation > chlororespiration > NADH dehydrogenase-like (NDH) complex (32); Photosynthesis > photophosphorylation > chlororespiration > non-heme diiron quinol oxidase (PTOX) (1)

Photosynthesis > photophosphorylation > chlororespiration > NADH dehydrogenase-like (NDH) complex (32):
LOC4352264, LOC9269617, LOC4350079, LOC4342192, LOC4344752, LOC4330704, LOC4330746, LOC4325238, LOC4331417, P0403C05.1-2, LOC4337539, LOC4329766, LOC4342649, LOC4339910, LOC4324998, LOC4334106, LOC4336434, LOC9268167, LOC4325517, LOC4342473, LOC4337135, LOC4331681, LOC107275295, LOC4326936, LOC4351976,
LOC4336530, LOC4327993, LOC4345153, LOC4343864, LOC107275738, Os03g0117000, LOC4343262

Photosynthesis > photophosphorylation > chlororespiration > non-heme diiron quinol oxidase (PTOX) (1):
- LOC4337339 (ubiquinol oxidase 4, chloroplastic/chromoplastic)
